# Histidine metabolism - Chlorobaculum parvum
KEGG pathway cpc00340
Organism: Chlorobaculum parvum (Prokaryotes > Bacteria > Chlorobiota > Chlorobaculum)
Projected from a reference pathway through KEGG orthologs, so not all of it need apply to this organism.
Class: Metabolism > Amino acid metabolism

## Histidine biosynthesis, PRPP => histidine (module M00026, partly present)
Step 1: 5-Phospho-alpha-D-ribose 1-diphosphate <=> 1-(5-Phospho-D-ribosyl)-ATP. 1-(5-Phospho-D-ribosyl)-ATP + Diphosphate <=> ATP + 5-Phospho-alpha-D-ribose 1-diphosphate (R01071, EC 2.4.2.17). Catalysed by ATP phosphoribosyltransferase: Cpar_0247.
Step 2: 1-(5-Phospho-D-ribosyl)-ATP => Phosphoribosyl-AMP. Reaction R04035. No gene is listed for this step.
Step 3: Phosphoribosyl-AMP => 5-(5-Phospho-D-ribosylaminoformimino)-1-(5-phosphoribosyl)-imidazole-4-carboxamide. Phosphoribosyl-AMP + H2O <=> 5-(5-Phospho-D-ribosylaminoformimino)-1-(5-phosphoribosyl)-imidazole-4-carboxamide (R04037, EC 3.5.4.19). Catalysed by phosphoribosyl-AMP cyclohydrolase: Cpar_0458.
Step 4: 5-(5-Phospho-D-ribosylaminoformimino)-1-(5-phosphoribosyl)-imidazole-4-carboxamide <=> N-(5'-Phospho-D-1'-ribulosylformimino)-5-amino-1-(5''-phospho-D-ribosyl)-4-imidazolecarboxamide (R04640, EC 5.3.1.16). Catalysed by phosphoribosylformimino-5-aminoimidazole carboxamide ribotide isomerase: Cpar_0471.
Step 5: N-(5'-Phospho-D-1'-ribulosylformimino)-5-amino-1-(5''-phospho-D-ribosyl)-4-imidazolecarboxamide => D-erythro-1-(Imidazol-4-yl)glycerol 3-phosphate. N-(5'-Phospho-D-1'-ribulosylformimino)-5-amino-1-(5''-phospho-D-ribosyl)-4-imidazolecarboxamide + L-Glutamine <=> D-erythro-1-(Imidazol-4-yl)glycerol 3-phosphate + 1-(5'-Phosphoribosyl)-5-amino-4-imidazolecarboxamide + L-Glutamate (R04558, EC 4.3.2.10). Catalysed by imidazole glycerol-phosphate synthase subunit HisF: Cpar_1605; imidazole glycerol-phosphate synthase subunit HisH: Cpar_0470.
Step 6: D-erythro-1-(Imidazol-4-yl)glycerol 3-phosphate => 3-(Imidazol-4-yl)-2-oxopropyl phosphate. D-erythro-1-(Imidazol-4-yl)glycerol 3-phosphate <=> 3-(Imidazol-4-yl)-2-oxopropyl phosphate + H2O (R03457, EC 4.2.1.19). Catalysed by imidazoleglycerol-phosphate dehydratase / histidinol-phosphatase: Cpar_0701.
Step 7: 3-(Imidazol-4-yl)-2-oxopropyl phosphate <=> L-Histidinol phosphate. L-Histidinol phosphate + 2-Oxoglutarate <=> 3-(Imidazol-4-yl)-2-oxopropyl phosphate + L-Glutamate (R03243, EC 2.6.1.9). Catalysed by histidinol-phosphate aminotransferase: Cpar_1261.
Step 8: L-Histidinol phosphate => L-Histidinol. L-Histidinol phosphate + H2O <=> L-Histidinol + Orthophosphate (R03013, EC 3.1.3.15). Catalysed by imidazoleglycerol-phosphate dehydratase / histidinol-phosphatase: Cpar_0701.
Step 9: L-Histidinol => L-Histidinal. L-Histidinol + NAD+ <=> L-Histidinal + NADH + H+ (R03012, EC 1.1.1.23). Catalysed by histidinol dehydrogenase: Cpar_1440.
Step 10: L-Histidinal => L-Histidine. L-Histidinal + H2O + NAD+ <=> L-Histidine + NADH + H+ (R01163, EC 1.1.1.23). Catalysed by histidinol dehydrogenase: Cpar_1440.

## Further reactions
- Imidazole-4-acetaldehyde => Imidazole-4-acetate. Imidazole-4-acetaldehyde + NAD+ + H2O <=> Imidazole-4-acetate + NADH + H+ (R04065, EC 1.2.1.3). Catalysed by aldehyde dehydrogenase (NAD+): Cpar_0328.
